A KEGG organism pathway
Organism: Arvicanthis niloticus (African grass rat) (Eukaryotes > Animals > Mammals > Rodents)
Genes are placed on KEGG's reference pathway by orthology. The organism may not use every step.

## Genes
Rbx1 (117719097): E3 ubiquitin-protein ligase RBX1 [K03868; EC 2.3.2.32]
Cul4b (117695280): cullin-4B isoform X1 [K10609]
Cul4a (117721685): cullin-4A [K10609]
Ddb1 (117704863): DNA damage-binding protein 1 isoform X1 [K10610]
Ddb2 (117703801): DNA damage-binding protein 2 [K10140]
Xpc (117714862): DNA repair protein complementing XP-C cells [K10838]
Rad23a (117723051): UV excision repair protein RAD23 homolog A isoform X1 [K10839]
Rad23b (117708576): UV excision repair protein RAD23 homolog B [K10839]
Cetn2 (117694450): centrin-2 [K10840]
Ercc8 (117724015): DNA excision repair protein ERCC-8 isoform X1 [K10570]
Ercc6 (117705806): DNA excision repair protein ERCC-6 [K10841]
Uvssa (117713182): UV-stimulated scaffold protein A isoform X1 [K23720]
Polr2a (117710205): DNA-directed RNA polymerase II subunit RPB1 [K03006; EC 2.7.7.6]
Polr2b (117713110): DNA-directed RNA polymerase II subunit RPB2 [K03010; EC 2.7.7.6]
Polr2c (117723139): DNA-directed RNA polymerase II subunit RPB3 isoform X1 [K03011]
Polr2d (117720207): DNA-directed RNA polymerase II subunit RPB4 [K03012]
Polr2e (117696840): DNA-directed RNA polymerases I, II, and III subunit RPABC1 [K03013]
Polr2f (117718945): DNA-directed RNA polymerases I, II, and III subunit RPABC2 [K03014]
Polr2g (117713465): DNA-directed RNA polymerase II subunit RPB7 [K03015]
Polr2h (117717821): DNA-directed RNA polymerases I, II, and III subunit RPABC3 isoform X1 [K03016]
Polr2i (117696323): DNA-directed RNA polymerase II subunit RPB9 [K03017]
Polr2l (117709139): DNA-directed RNA polymerases I, II, and III subunit RPABC5 [K03007]
117723443: DNA-directed RNA polymerases I, II, and III subunit RPABC4-like [K03009]
Polr2k (117718861): DNA-directed RNA polymerases I, II, and III subunit RPABC4 isoform X1 [K03009]
Polr2j (117697763): DNA-directed RNA polymerase II subunit RPB11-a [K03008]
Polr2m (117699734): protein GRINL1A [K21987]
Cdk7 (117724022): cyclin-dependent kinase 7 [K02202; EC 2.7.11.22, 2.7.11.23]
Mnat1 (117697492): CDK-activating kinase assembly factor MAT1 [K10842]
Ccnh (117700412): cyclin-H [K06634]
Ercc3 (117719809): general transcription and DNA repair factor IIH helicase subunit XPB [K10843; EC 5.6.2.4]
Ercc2 (117705050): general transcription and DNA repair factor IIH helicase subunit XPD isoform X1 [K10844; EC 5.6.2.3]
Gtf2h5 (117700151): general transcription factor IIH subunit 5 isoform X1 [K10845]
Gtf2h1 (117714747): general transcription factor IIH subunit 1 [K03141]
Gtf2h2c (117723989): general transcription factor IIH subunit 2-like protein [K03142]
Gtf2h3 (117697946): general transcription factor IIH subunit 3 [K03143]
Gtf2h4 (117724961): general transcription factor IIH subunit 4 [K03144]
Ercc5 (117705400): DNA repair protein complementing XP-G cells isoform X1 [K10846]
Xpa (117708494): DNA repair protein complementing XP-A cells [K10847]
Rpa1 (117711019): replication protein A 70 kDa DNA-binding subunit [K07466]
Rpa2 (117708220): replication protein A 32 kDa subunit [K10739]
Rpa3 (117720682): replication protein A 14 kDa subunit [K10740]
Ercc4 (117711069): DNA repair endonuclease XPF [K10848; EC 3.1.-.-]
Ercc1 (117693836): DNA excision repair protein ERCC-1 [K10849]
Pold1 (117696394): DNA polymerase delta catalytic subunit [K02327; EC 2.7.7.7]
Pold2 (117712473): DNA polymerase delta subunit 2 isoform X1 [K02328]
Pold3 (117697052): DNA polymerase delta subunit 3 isoform X1 [K03504]
117702189: DNA polymerase delta subunit 3-like [K03504]
Pold4 (117714813): DNA polymerase delta subunit 4 isoform X1 [K03505]
Pole (117697974): DNA polymerase epsilon catalytic subunit A isoform X1 [K02324; EC 2.7.7.7]
Pole2 (117716946): DNA polymerase epsilon subunit 2 isoform X1 [K02325; EC 2.7.7.7]
Pole3 (117709165): DNA polymerase epsilon subunit 3 [K02326; EC 2.7.7.7]
Pole4 (117715521): DNA polymerase epsilon subunit 4 isoform X1 [K03506; EC 2.7.7.7]
Pcna (117704518): proliferating cell nuclear antigen [K04802]
Rfc1 (117712592): replication factor C subunit 1 isoform X1 [K10754]
Rfc2 (117697676): replication factor C subunit 2 [K10755]
Rfc4 (117717587): replication factor C subunit 4 [K10755]
Rfc3 (117697637): replication factor C subunit 3 [K10756]
Rfc5 (117698348): replication factor C subunit 5 [K10756]
Lig1 (117700455): DNA ligase 1 isoform X1 [K10747; EC 6.5.1.1, 6.5.1.6, 6.5.1.7]

The pathway described above: Nucleotide excision repair - Arvicanthis niloticus (African grass rat)
KEGG pathway anu03420
Class: Genetic Information Processing > Replication and repair

Nucleotide excision repair (NER) is a mechanism to recognize and repair bulky DNA damage caused by compounds, environmental carcinogens, and exposure to UV-light. In humans hereditary defects in the NER pathway are linked to at least three diseases: xeroderma pigmentosum (XP), Cockayne syndrome (CS), and trichothiodystrophy (TTD). The repair of damaged DNA involves at least 30 polypeptides within two different sub-pathways of NER known as transcription-coupled repair (TCR-NER) and global genome repair (GGR-NER). TCR refers to the expedited repair of lesions located in the actively transcribed strand of genes by RNA polymerase II (RNAP II). In GGR-NER the first step of damage recognition involves XPC-hHR23B complex together with XPE complex (in prokaryotes, uvrAB complex). The following steps of GGR-NER and TCR-NER are similar.

## Related pathways
RNA polymerase; Ubiquitin mediated proteolysis
